Organism: Pseudomonas savastanoi pv. phaseolicola 1448A. Proteins placed by automatic annotation (unreviewed entries).

Sub-pathway: FMN from riboflavin (ATP route)
Step 1 of 1: riboflavin kinase (EC 2.7.1.26); FAD synthase (EC 2.7.7.2). Genes: ribF (PSPPH_0720, Q48NK7)
  riboflavin + ATP = FMN + ADP + H(+) [RHEA:14357]
  FMN + ATP + H(+) = FAD + diphosphate [RHEA:17237]

Pathway: FMN biosynthesis (cofactor biosynthesis) in Pseudomonas savastanoi pv. phaseolicola 1448A.
